A KEGG organism pathway
Organism: Polynucleobacter ibericus (Prokaryotes > Bacteria > Betaproteobacteria > Polynucleobacter)
Derived from the reference map by orthology, which does not show that the pathway is active here.

[Reaction sequence 1 (genes listed for only part of it)]
(1) Chorismate <=> 4-Hydroxybenzoate. 4-Hydroxybenzoate + Pyruvate <=> Chorismate (R01302, EC 4.1.3.40). Catalysed by chorismate lyase: AOC20_06560.
(2) 4-Hydroxybenzoate + all-trans-Polyprenyl diphosphate => 4-Hydroxy-3-polyprenylbenzoate. all-trans-Polyprenyl diphosphate + 4-Hydroxybenzoate <=> 4-Hydroxy-3-polyprenylbenzoate + Diphosphate (R05000, EC 2.5.1.39). Catalysed by 4-hydroxybenzoate polyprenyltransferase: ubiA (AOC20_08270).
(3) 4-Hydroxy-3-polyprenylbenzoate => 2-Polyprenylphenol. Reaction R04985. No gene is listed for this step.
(4) 2-Polyprenylphenol => 2-Polyprenyl-6-hydroxyphenol. 2-Polyprenylphenol + NADPH + H+ + Oxygen <=> 2-Polyprenyl-6-hydroxyphenol + NADP+ + H2O (R08768, EC 1.14.13.240). Catalysed by 2-polyprenylphenol 6-hydroxylase: AOC20_00780.
(5) 2-Polyprenyl-6-hydroxyphenol => 2-Polyprenyl-6-methoxyphenol. 2-Polyprenyl-6-hydroxyphenol + S-Adenosyl-L-methionine <=> 2-Polyprenyl-6-methoxyphenol + S-Adenosyl-L-homocysteine (R08769, EC 2.1.1.222). Catalysed by 2-polyprenyl-6-hydroxyphenyl methylase / 3-demethylubiquinone-9 3-methyltransferase: ubiG (AOC20_07325).
(6) 2-Polyprenyl-6-methoxyphenol => 2-Methoxy-6-all-trans-polyprenyl-1,4-benzoquinol. 2-Polyprenyl-6-methoxyphenol + Oxygen <=> 2-Methoxy-6-all-trans-polyprenyl-1,4-benzoquinol + H2O (R12658, EC 1.14.13.-). Catalysed by 2-octaprenyl-6-methoxyphenol hydroxylase: AOC20_08655.
(7) 2-Methoxy-6-all-trans-polyprenyl-1,4-benzoquinol => 5-Methoxy-2-methyl-3-(all-trans-polyprenyl)benzene-1,4-diol. S-Adenosyl-L-methionine + 2-Methoxy-6-all-trans-polyprenyl-1,4-benzoquinol <=> S-Adenosyl-L-homocysteine + 5-Methoxy-2-methyl-3-(all-trans-polyprenyl)benzene-1,4-diol (R09737, EC 2.1.1.201). Catalysed by demethylmenaquinone methyltransferase / 2-methoxy-6-polyprenyl-1,4-benzoquinol methylase: ubiE (AOC20_08775).
(8) 5-Methoxy-2-methyl-3-(all-trans-polyprenyl)benzene-1,4-diol => 3-Demethylubiquinol. 5-Methoxy-2-methyl-3-(all-trans-polyprenyl)benzene-1,4-diol + Reduced acceptor + Oxygen <=> 3-Demethylubiquinol + Acceptor + H2O (R12067, EC 1.14.99.60). Catalysed by 3-demethoxyubiquinol 3-hydroxylase: coq7 (AOC20_00865).
(9) 3-Demethylubiquinol => Ubiquinol. S-Adenosyl-L-methionine + 3-Demethylubiquinol <=> S-Adenosyl-L-homocysteine + Ubiquinol (R12657, EC 2.1.1.64). Catalysed by 2-polyprenyl-6-hydroxyphenyl methylase / 3-demethylubiquinone-9 3-methyltransferase: ubiG.

[Further reactions]
* Demethylmenaquinol => Menaquinol. Demethylmenaquinol + S-Adenosyl-L-methionine <=> Menaquinol + S-Adenosyl-L-homocysteine (R09736, EC 2.1.1.163). Catalysed by demethylmenaquinone methyltransferase / 2-methoxy-6-polyprenyl-1,4-benzoquinol methylase: ubiE.
* Phylloquinone => Phylloquinol. Phylloquinone + NADH + H+ <=> Phylloquinol + NAD+ (R03816, EC 1.6.5.2). Catalysed by NAD(P)H dehydrogenase (quinone): wrbA (AOC20_04855), AOC20_07610.
* Links 2-Polyprenyl-3-methyl-6-methoxy-1,4-benzoquinone and 2-Polyprenyl-3-methyl-5-hydroxy-6-methoxy-1,4-benzoquinone. 2-Polyprenyl-3-methyl-6-methoxy-1,4-benzoquinone + Reduced acceptor + Oxygen <=> 2-Polyprenyl-3-methyl-5-hydroxy-6-methoxy-1,4-benzoquinone + Acceptor + H2O (R08775, EC 1.14.13.-). Catalysed by 3-demethoxyubiquinol 3-hydroxylase: coq7.
* Menaquinone => Menaquinol. Menaquinone + H+ + NADH <=> Menaquinol + NAD+ (R02964, EC 1.6.5.2). Catalysed by NAD(P)H dehydrogenase (quinone): wrbA, AOC20_07610.
* 2-Polyprenyl-6-methoxyphenol + Oxygen <=> 2-Polyprenyl-6-methoxy-1,4-benzoquinone + H2O (R08773, EC 1.14.13.-). Catalysed by 2-octaprenyl-6-methoxyphenol hydroxylase: AOC20_08655.
* 2-Polyprenyl-6-methoxy-1,4-benzoquinone + S-Adenosyl-L-methionine <=> 2-Polyprenyl-3-methyl-6-methoxy-1,4-benzoquinone + S-Adenosyl-L-homocysteine (R08774). Catalysed by demethylmenaquinone methyltransferase / 2-methoxy-6-polyprenyl-1,4-benzoquinol methylase: ubiE.

The pathway described above: Ubiquinone and other terpenoid-quinone biosynthesis - Polynucleobacter ibericus
KEGG pathway piu00130
Class: Metabolism > Metabolism of cofactors and vitamins
